Organism: Streptomyces liliifuscus. Proteins placed by automatic annotation (unreviewed entries).

Sub-pathway: GMP from XMP (L-Gln route)
Step 1 of 1: GMP synthase (glutamine-hydrolyzing) (EC 6.3.5.2). Genes: guaA (JEQ17_18850, A0A7T7KWN4)
  XMP + L-glutamine + ATP + H2O = GMP + L-glutamate + AMP + diphosphate + 2 H(+) [RHEA:11680]

Pathway: GMP biosynthesis (purine metabolism) in Streptomyces liliifuscus.
